Organism: Oropetium thomaeum
Source: OthomaeumCyc enzyme list, placed on PMN pathways by enzyme name (computationally predicted pathway/genome database)

Reaction steps:
1. a ferrohemoglobin [in] + nitrite [in] + H+ [in] => a ferrihemoglobin [in] + nitric oxide [in] + OH- [in] (EC 1.7.2)
   enzyme: nitrite reducase, encoded by Oropetium_20150105_03573
2. 3 ferrohemoglobin [in] + nitric oxide [in] + 3 H+ [in] => 3 ferrihemoglobin [in] + hydroxylamine [in] (EC 1.7.2)
   no enzyme is linked to this step in the database
3. 2 ferrohemoglobin [in] + hydroxylamine [in] + 2 H+ [in] => 2 ferrihemoglobin [in] + ammonium [in] + OH- [in] (EC 1.7.2)
   enzyme: hydroxylamine reductase, encoded by Oropetium_20150105_03573

Genes (1): Oropetium_20150105_03573

This is the pathway nitrite reduction (hemoglobin)

Identifier: PWY-7683
Pathway class: Nitrogen Compound Metabolism
Evidence in the reference record: computational

Summary (from the reference record of this pathway):
Summary from MetaCyc:

Globin proteins are ubiquitous in living organisms and carry out a variety of functions related to the ability of their prosthetic heme group to bind gaseous ligands, such as oxygen, nitric oxide (NO), and carbon monoxide. In addition to binding gases, they catalyze important reactions with nitrogen oxide species, such as NO dioxygenation and nitrite reduction [PMID 24477516].

One such reaction catalyzed by globins that has received increasing attention is the formation of NO from nitrite, due to its potential as a hypoxic NO signaling mechanism. In mammals NO is mainly produced by NO synthases (see EC 1.14.13.39 and EC 1.14.13.165). Mammalian hemoglobins including myoglobin, blood cell hemoglobin, neuroglobin, and cytoglobin, were all shown to reduce nitrite to form nitric oxide, but with very slow rate constants, making it unlikely that they contribute significantly to NO production.

On the other hand, hemoglobins from plants and cyanobacteria, which are not oxygen transporters, have been shown to catalyze this conversion at much higher rates, up to 10-fold higher than animal hemoglobins [PMID 21495624]. These organisms, when under hypoxic conditions, contain much higher (millimolar) nitrite concentrations (resulting from their assimilatory nitrogen metabolism). These rate constants, along with the relatively high concentrations of nitrite present during hypoxia, suggest that plant and cyanobacterial hemoglobins could serve as anaerobic nitrite reductases in vivo.

While the fate of NO is not yet known with certainty, it has been shown that the plant and cyanobacterial enzymes can also reduce hydroxylamine to ammonium, at rates 100-2500 times faster than animal hemoglobins [PMID 22080728]. The authors proposed that during extreme hypoxia plant and cyanobacterial hemoglobins catalyze the sequential reduction of nitrite to ammonium in a series of steps similar to that observed in siroheme containing nitrite/sulfite reductases, including the one-electron reduction of nitrite to nitric oxide, the three-electron reduction of nitric oxide to hydroxylamine, and the two-electron reduction of hydroxylamine to ammonium [PMID 22080728].
